Organism: Zea mays ver5

Inferred computationally, by protein orthology, from the curated rice pathway; names of forms and residue numbers follow that pathway's proteins.

Steps:

1. L-glutamine+2-oxaloglutarate+ 2 reduced ferredoxins->2 L-glutamate+2 oxidized ferredoxins
2 a reduced ferredoxin + L-Gln + 2OG -> 2 L-Glu + 2 an oxidized ferredoxin
Takes place in: plastid stroma
Enzyme or catalyst: Zm00001eb329710, glutamate synthase (ferredoxin) activity (EC 1.4.7.1)
Where:
  L-Gln = L-glutamine zwitterion
  2OG = 2-oxoglutarate(2-)
  L-Glu = L-glutamate(1-)
Follows, from another pathway: Formation of L-Gln from L-Glu in cytosol

Participating genes (1): Zm00001eb329710

These steps make up the pathway: Glutamate biosynthesis V
Plant Reactome R-ZMY-1119420; GO: L-glutamate biosynthetic process (GO:0097054)

Parent pathway: Amino acid biosynthesis